Pathway: Pyruvate metabolism - Marivirga arenosa
KEGG pathway marp00620
Organism: Marivirga arenosa (Prokaryotes > Bacteria > Bacteroidota > Marivirga)
The steps and any description are KEGG's general ones. This genome's genes are matched to them by orthology.
Only part of this genome's gene assignments is listed here.
Class: Metabolism > Carbohydrate metabolism

## Reactions
  Pyruvate + Thiamin diphosphate => 2-(alpha-Hydroxyethyl)thiamine diphosphate. Pyruvate + Thiamin diphosphate <=> 2-(alpha-Hydroxyethyl)thiamine diphosphate + CO2 (R00014, EC 1.2.4.1). Catalysed by pyruvate dehydrogenase E1 component subunit alpha: pdhA (QYS47_12255).
  2-(alpha-Hydroxyethyl)thiamine diphosphate + Enzyme N6-(lipoyl)lysine <=> [Dihydrolipoyllysine-residue acetyltransferase] S-acetyldihydrolipoyllysine + Thiamin diphosphate (R03270, EC 1.2.4.1). Catalysed by pyruvate dehydrogenase E1 component subunit alpha: pdhA.
  Enzyme N6-(dihydrolipoyl)lysine <=> Enzyme N6-(lipoyl)lysine. Enzyme N6-(dihydrolipoyl)lysine + NAD+ <=> Enzyme N6-(lipoyl)lysine + NADH + H+ (R07618, EC 1.8.1.4). Catalysed by dihydrolipoyl dehydrogenase: lpdA (QYS47_19995).
  Oxaloacetate <=> (S)-Malate. (S)-Malate + NAD+ <=> Oxaloacetate + NADH + H+ (R00342, EC 1.1.1.37). Catalysed by malate dehydrogenase: mdh (QYS47_22660).
  Pyruvate <=> Phosphoenolpyruvate. ATP + Pyruvate + H2O <=> AMP + Phosphoenolpyruvate + Orthophosphate (R00199, EC 2.7.9.2). Catalysed by pyruvate, water dikinase: ppsA (QYS47_32350).
  Phosphoenolpyruvate => Pyruvate. ATP + Pyruvate <=> ADP + Phosphoenolpyruvate (R00200, EC 2.7.1.40). Catalysed by pyruvate kinase: pyk (QYS47_20610).
  Acetate <=> Acetyl adenylate. ATP + Acetate <=> Diphosphate + Acetyl adenylate (R00316, EC 6.2.1.1). Catalysed by acetyl-CoA synthetase: acs (QYS47_06070).
  Acetyl adenylate <=> Acetyl-CoA. Acetyl adenylate + CoA <=> AMP + Acetyl-CoA (R00236, EC 6.2.1.1). Catalysed by acetyl-CoA synthetase: acs.
  Acetyl-CoA => (S)-Malate. (S)-Malate + CoA <=> Acetyl-CoA + H2O + Glyoxylate (R00472, EC 2.3.3.9). Catalysed by malate synthase: aceB (QYS47_06265).
  Acetyl-CoA => Malonyl-CoA. ATP + Acetyl-CoA + HCO3- <=> ADP + Orthophosphate + Malonyl-CoA (R00742, EC 6.4.1.2). Catalysed by acetyl-CoA carboxylase, biotin carboxylase subunit: accC (QYS47_08110), accC (QYS47_18815); acetyl-CoA carboxylase carboxyl transferase subunit beta: accD (QYS47_07940); acetyl-CoA carboxylase biotin carboxyl carrier protein: accB (QYS47_18810).
  Oxaloacetate <=> Phosphoenolpyruvate. ATP + Oxaloacetate <=> ADP + Phosphoenolpyruvate + CO2 (R00341, EC 4.1.1.49). Catalysed by phosphoenolpyruvate carboxykinase (ATP): pckA (QYS47_25620).
  Phosphoenolpyruvate => Pyruvate. Nucleoside triphosphate + Pyruvate <=> NDP + Phosphoenolpyruvate (R02320, EC 2.7.1.40). Catalysed by pyruvate kinase: pyk.
  (S)-Malate <=> Fumarate. (S)-Malate <=> Fumarate + H2O (R01082, EC 4.2.1.2). Catalysed by fumarate hydratase, class II: fumC (QYS47_13815).
  Methylglyoxal => (R)-Lactate. (R)-Lactate <=> Methylglyoxal + H2O (R09796, EC 4.2.1.130). Catalysed by D-lactate dehydratase / protein deglycase: QYS47_34465.
